One subsystem of EMBL GEMs Janibacter hoylei PVAS 1, a genome-scale metabolic model of Janibacter hoylei PVAS 1: 20 reactions and 20 genes.
The model file names no subsystems; reactions are grouped by the subsystem or pathway that their identifiers have in BiGG, VMH, KEGG or MetaCyc, so a group may be only a fragment of its pathway.

1. Adenylosuccinate synthase, EC 6.3.4.4
   L-Aspartate + GTP + IMP -> N6-(1,2-Dicarboxyethyl)-AMP + GDP + 2 H+ + Phosphate  (cytosol)
   Genes: WP_007926861.1

2. Adenylsuccinate lyase, EC 4.3.2.2
   N6-(1,2-Dicarboxyethyl)-AMP <-> AMP + Fumarate  (cytosol)
   Genes: WP_007924548.1

3. Adenylosuccinate lyase, EC 4.3.2.2
   (S)-2-[5-Amino-1-(5-phospho-D-ribosyl)imidazole-4-carboxamido]succinate <-> 5-Amino-1-(5-Phospho-D-ribosyl)imidazole-4-carboxamide + Fumarate  (cytosol)
   Genes: WP_007924548.1

4. Phosphoribosylaminoimidazolecarboxamide formyltransferase, EC 2.1.2.3
   10-Formyltetrahydrofolate + 5-Amino-1-(5-Phospho-D-ribosyl)imidazole-4-carboxamide <-> 5-Formamido-1-(5-phospho-D-ribosyl)imidazole-4-carboxamide + 5,6,7,8-Tetrahydrofolate  (cytosol)
   Genes: WP_007924478.1

5. IMP cyclohydrolase, EC 3.5.4.10
   H2O + IMP <-> 5-Formamido-1-(5-phospho-D-ribosyl)imidazole-4-carboxamide  (cytosol)
   Genes: WP_007924478.1

6. Phosphoribosylglycinamide formyltransferase, EC 2.1.2.2
   10-Formyltetrahydrofolate + N1-(5-Phospho-D-ribosyl)glycinamide <-> N2-Formyl-N1-(5-phospho-D-ribosyl)glycinamide + H+ + 5,6,7,8-Tetrahydrofolate  (cytosol)
   Genes: WP_007924465.1

7. Phosphoribosylformylglycinamidine synthase, EC 6.3.5.3
   ATP + N2-Formyl-N1-(5-phospho-D-ribosyl)glycinamide + L-Glutamine + H2O -> ADP + 2-(Formamido)-N1-(5-phospho-D-ribosyl)acetamidine + L-Glutamate + H+ + Phosphate  (cytosol)
   Genes: WP_007926879.1 and WP_007926881.1

8. Phosphoribosylaminoimidazole synthase, EC 6.3.3.1
   ATP + 2-(Formamido)-N1-(5-phospho-D-ribosyl)acetamidine -> ADP + 5-amino-1-(5-phospho-D-ribosyl)imidazole + 2 H+ + Phosphate  (cytosol)
   Genes: WP_007929003.1

9. Aspartate carbamoyltransferase, EC 2.1.3.2
   L-Aspartate + Carbamoyl phosphate -> N-Carbamoyl-L-aspartate + H+ + Phosphate  (cytosol)
   Genes: WP_007928286.1

10. Dihydroorotase, EC 3.5.2.3
   (S)-Dihydroorotate + H2O <-> N-Carbamoyl-L-aspartate + H+  (cytosol)
   Genes: WP_007928288.1

11. CTP synthase (glutamine), EC 6.3.4.2
   ATP + L-Glutamine + H2O + UTP -> ADP + CTP + L-Glutamate + 2 H+ + Phosphate  (cytosol)
   Genes: WP_083853747.1

12. Dihydroorotic acid (menaquinone-8)
   (S)-Dihydroorotate + Menaquinone 8 -> Menaquinol 8 + Orotate  (cytosol)
   Genes: WP_007928291.1 and WP_007928292.1

13. Orotate phosphoribosyltransferase, EC 2.4.2.10
   Orotidine 5'-phosphate + Diphosphate <-> Orotate + 5-Phospho-alpha-D-ribose 1-diphosphate  (cytosol)
   Genes: WP_007924878.1

14. Glutamine phosphoribosyldiphosphate amidotransferase, EC 2.4.2.14
   L-Glutamine + H2O + 5-Phospho-alpha-D-ribose 1-diphosphate -> L-Glutamate + Diphosphate + 5-Phospho-beta-D-ribosylamine  (cytosol)
   Genes: WP_051988061.1

15. Phosphoribosylglycinamide synthase, EC 6.3.4.13
   ATP + Glycine + 5-Phospho-beta-D-ribosylamine <-> ADP + N1-(5-Phospho-D-ribosyl)glycinamide + H+ + Phosphate  (cytosol)
   Genes: WP_007926865.1

16. IMP dehydrogenase, EC 1.1.1.205
   H2O + IMP + Nicotinamide adenine dinucleotide -> H+ + Nicotinamide adenine dinucleotide - reduced + Xanthosine 5'-phosphate  (cytosol)
   Genes: WP_007924359.1 or (WP_007924350.1 and WP_007924359.1 and WP_007927319.1)

17. GMP synthase, EC 6.3.5.2
   ATP + Ammonium + Xanthosine 5'-phosphate -> AMP + GMP + 2 H+ + Diphosphate  (cytosol)
   Genes: WP_083853704.1

18. GMP synthase, EC 6.3.5.2
   ATP + L-Glutamine + H2O + Xanthosine 5'-phosphate -> AMP + L-Glutamate + GMP + 2 H+ + Diphosphate  (cytosol)
   Genes: WP_083853704.1

19. Orotidine-5'-phosphate decarboxylase, EC 4.1.1.23
   H+ + Orotidine 5'-phosphate -> CO2 + UMP  (cytosol)

20. Phosphoribosylaminoimidazolesuccinocarboxamide synthase, EC 6.3.2.6
   5-amino-1-(5-phospho-D-ribosyl)imidazole-4-carboxylate + L-Aspartate + ATP -> (S)-2-[5-Amino-1-(5-phospho-D-ribosyl)imidazole-4-carboxamido]succinate + ADP + H+ + Phosphate  (cytosol)
   Genes: WP_007926869.1

Subsystem: Purine and Pyrimidine Biosynthesis